Organism: Utricularia gibba
Source: PlantRegMap
Method: promoter scan with the factor's binding motif, no further support

Genes with the motif in their promoter (522):
ctg10526.g26635, ctg10656.g26657, ctg10688.g26665, ctg11169.g26705, ctg11492.g26741, ctg12432.g26832, ctg14225.g26988, ctg14281.g26990, ctg18761.g27294, ctg18823.g27299, ctg20310.g27386, ctg24819.g27576, ctg24934.g27580, ctg25970.g27631, ctg34322.g27917, ctg34471.g27923, ctg38542.g28039, ctg51103.g28306, Scf00001.g104, Scf00001.g107, Scf00001.g158, Scf00002.g415, Scf00002.g450, Scf00002.g481, Scf00002.g482,
Scf00003.g587, Scf00003.g696, Scf00003.g697, Scf00004.g818, Scf00004.g900, Scf00004.g901, Scf00005.g1035, Scf00005.g1052, Scf00005.g1053, Scf00005.g933, Scf00005.g994, Scf00006.g1094, Scf00006.g1101, Scf00006.g1114, Scf00006.g1135, Scf00007.g1208, Scf00007.g1260, Scf00007.g1261, Scf00007.g1291, Scf00007.g1312, Scf00007.g1332, Scf00008.g1362, Scf00008.g1370, Scf00008.g1383, Scf00009.g1505,
Scf00009.g1541, Scf00010.g1688, Scf00011.g1712, Scf00011.g1789, Scf00011.g1798, Scf00012.g1905, Scf00013.g1973, Scf00013.g1979, Scf00013.g2018, Scf00014.g2114, Scf00014.g2125, Scf00015.g2181, Scf00015.g2182, Scf00015.g2188, Scf00015.g2217, Scf00015.g2262, Scf00015.g2268, Scf00016.g2313, Scf00016.g2357, Scf00017.g2400, Scf00017.g2405, Scf00017.g2447, Scf00017.g2478, Scf00018.g2557, Scf00018.g2637,
Scf00019.g2678, Scf00020.g2830, Scf00020.g2834, Scf00020.g2852, Scf00021.g2883, Scf00021.g2899, Scf00022.g3035, Scf00023.g3096, Scf00023.g3097, Scf00024.g3184, Scf00024.g3218, Scf00024.g3225, Scf00025.g3256, Scf00025.g3261, Scf00026.g3340, Scf00027.g3433, Scf00027.g3448, Scf00027.g3506, Scf00028.g3538, Scf00028.g3559, Scf00028.g3584, Scf00029.g3697, Scf00029.g3708, Scf00031.g3848, Scf00031.g3849,
Scf00031.g3907, Scf00032.g3983, Scf00032.g3992, Scf00033.g4020, Scf00033.g4091, Scf00033.g4096, Scf00034.g4109, Scf00034.g4126, Scf00034.g4138, Scf00035.g4251, Scf00036.g4319, Scf00037.g4415, Scf00039.g4618, Scf00039.g4619, Scf00039.g4620, Scf00040.g4622, Scf00040.g4626, Scf00040.g4649, Scf00040.g4700, Scf00040.g4701, Scf00041.g4742, Scf00041.g4743, Scf00041.g4762, Scf00041.g4794, Scf00042.g4797,
Scf00042.g4805, Scf00042.g4816, Scf00043.g4896, Scf00043.g4906, Scf00044.g4996, Scf00047.g5250, Scf00049.g5401, Scf00050.g5481, Scf00051.g5561, Scf00053.g5673, Scf00053.g5693, Scf00056.g5869, Scf00056.g5907, Scf00056.g5908, Scf00057.g5971, Scf00058.g6043, Scf00060.g6209, Scf00061.g6224, Scf00061.g6225, Scf00061.g6229, Scf00061.g6230, Scf00062.g6339, Scf00062.g6340, Scf00062.g6350, Scf00063.g6354,
Scf00063.g6391, Scf00063.g6420, Scf00063.g6421, Scf00064.g6443, Scf00064.g6455, Scf00064.g6488, Scf00066.g6546, Scf00066.g6552, Scf00066.g6578, Scf00066.g6586, Scf00067.g6621, Scf00067.g6628, Scf00068.g6689, Scf00070.g6808, Scf00070.g6816, Scf00071.g6831, Scf00072.g6881, Scf00075.g7076, Scf00076.g7102, Scf00076.g7123, Scf00076.g7124, Scf00078.g7240, Scf00078.g7241, Scf00081.g7445, Scf00082.g7476,
Scf00082.g7477, Scf00082.g7489, Scf00084.g7622, Scf00086.g7667, Scf00088.g7797, Scf00088.g7825, Scf00098.g8371, Scf00100.g8432, Scf00100.g8433, Scf00101.g8494, Scf00101.g8497, Scf00102.g8561, Scf00106.g8750, Scf00107.g8792, Scf00108.g8866, Scf00108.g8868, Scf00110.g8932, Scf00110.g8949, Scf00111.g9022, Scf00111.g9023, Scf00111.g9029, Scf00112.g9051, Scf00113.g9096, Scf00114.g9169, Scf00115.g9223,
Scf00115.g9224, Scf00116.g9257, Scf00116.g9268, Scf00116.g9276, Scf00117.g9301, Scf00119.g9392, Scf00120.g9445, Scf00122.g9556, Scf00124.g9631, Scf00124.g9634, Scf00125.g9672, Scf00125.g9679, Scf00126.g9723, Scf00128.g9828, Scf00130.g9900, Scf00131.g9933, Scf00131.g9959, Scf00133.g10025, Scf00137.g10165, Scf00138.g10196, Scf00142.g10354, Scf00145.g10435, Scf00146.g10476, Scf00147.g10509, Scf00147.g10523,
Scf00149.g10608, Scf00149.g10609, Scf00151.g10678, Scf00153.g10758, Scf00153.g10772, Scf00156.g10878, Scf00157.g10907, Scf00160.g11017, Scf00160.g11053, Scf00160.g11055, Scf00161.g11088, Scf00167.g11300, Scf00168.g11318, Scf00184.g11782, Scf00186.g11839, Scf00186.g11841, Scf00188.g11918, Scf00191.g12016, Scf00191.g12017, Scf00192.g12040, Scf00192.g12066, Scf00193.g12094, Scf00193.g12098, Scf00193.g12099, Scf00197.g12218,
Scf00197.g12237, Scf00201.g12371, Scf00201.g12372, Scf00201.g12373, Scf00202.g12395, Scf00202.g12404, Scf00206.g12556, Scf00209.g12638, Scf00210.g12669, Scf00210.g12673, Scf00212.g12717, Scf00218.g12923, Scf00218.g12930, Scf00219.g12971, Scf00221.g13018, Scf00222.g13047, Scf00226.g13149, Scf00226.g13163, Scf00230.g13267, Scf00231.g13303, Scf00232.g13328, Scf00233.g13379, Scf00234.g13390, Scf00234.g13391, Scf00238.g13507,
Scf00240.g13550, Scf00240.g13551, Scf00241.g13568, Scf00242.g13599, Scf00246.g13705, Scf00250.g13767, Scf00256.g13928, Scf00257.g13960, Scf00258.g13973, Scf00265.g14145, Scf00265.g14146, Scf00265.g14158, Scf00268.g14218, Scf00268.g14229, Scf00268.g14231, Scf00268.g14240, Scf00286.g14683, Scf00286.g14689, Scf00293.g14818, Scf00293.g14823, Scf00295.g14877, Scf00296.g14909, Scf00296.g14910, Scf00296.g14933, Scf00297.g14934,
Scf00297.g14935, Scf00298.g14970, Scf00302.g15046, Scf00304.g15085, Scf00304.g15091, Scf00304.g15097, Scf00312.g15242, Scf00314.g15282, Scf00315.g15320, Scf00318.g15361, Scf00320.g15411, Scf00325.g15514, Scf00329.g15587, Scf00331.g15640, Scf00332.g15649, Scf00334.g15688, Scf00336.g15736, Scf00341.g15850, Scf00345.g15917, Scf00345.g15932, Scf00349.g16000, Scf00349.g16012, Scf00352.g16075, Scf00352.g16088, Scf00353.g16104,
Scf00360.g16239, Scf00361.g16272, Scf00362.g16285, Scf00362.g16287, Scf00367.g16373, Scf00368.g16391, Scf00370.g16420, Scf00372.g16460, Scf00372.g16464, Scf00375.g16514, Scf00381.g16646, Scf00384.g16699, Scf00387.g16756, Scf00388.g16776, Scf00390.g16809, Scf00398.g16968, Scf00398.g16977, Scf00399.g16985, Scf00401.g17035, Scf00411.g17212, Scf00412.g17229, Scf00413.g17236, Scf00414.g17244, Scf00414.g17255, Scf00415.g17273,
Scf00423.g17426, Scf00429.g17520, Scf00431.g17560, Scf00432.g17570, Scf00435.g17639, Scf00437.g17654, Scf00438.g17679, Scf00438.g17685, Scf00439.g17708, Scf00442.g17746, Scf00445.g17811, Scf00449.g17876, Scf00452.g17911, Scf00454.g17952, Scf00456.g17987, Scf00457.g18003, Scf00459.g18041, Scf00459.g18050, Scf00460.g18056, Scf00464.g18108, Scf00474.g18268, Scf00475.g18275, Scf00479.g18327, Scf00483.g18407, Scf00485.g18441,
Scf00486.g18456, Scf00487.g18482, Scf00489.g18528, Scf00489.g18533, Scf00503.g18710, Scf00506.g18765, Scf00508.g18773, Scf00508.g18781, Scf00508.g18789, Scf00511.g18836, Scf00512.g18854, Scf00513.g18860, Scf00517.g18928, Scf00519.g18952, Scf00528.g19049, Scf00532.g19095, Scf00534.g19134, Scf00535.g19143, Scf00541.g19239, Scf00541.g19240, Scf00552.g19366, Scf00555.g19396, Scf00562.g19472, Scf00564.g19509, Scf00564.g19510,
Scf00572.g19620, Scf00572.g19621, Scf00574.g19642, Scf00574.g19643, Scf00577.g19690, Scf00578.g19700, Scf00580.g19725, Scf00581.g19731, Scf00582.g19738, Scf00583.g19752, Scf00588.g19813, Scf00588.g19814, Scf00591.g19854, Scf00611.g20075, Scf00616.g20109, Scf00623.g20169, Scf00623.g20170, Scf00638.g20325, Scf00642.g20379, Scf00644.g20402, Scf00658.g20553, Scf00661.g20576, Scf00661.g20577, Scf00663.g20614, Scf00668.g20652,
Scf00682.g20768, Scf00687.g20803, Scf00688.g20813, Scf00688.g20816, Scf00696.g20894, Scf00702.g20968, Scf00702.g20969, Scf00709.g21022, Scf00719.g21114, Scf00729.g21221, Scf00730.g21229, Scf00735.g21281, Scf00749.g21402, Scf00751.g21416, Scf00752.g21419, Scf00752.g21426, Scf00775.g21647, Scf00781.g21698, Scf00781.g21699, Scf00782.g21712, Scf00783.g21715, Scf00789.g21778, Scf00791.g21789, Scf00793.g21809, Scf00802.g21884,
Scf00803.g21898, Scf00826.g22058, Scf00827.g22066, Scf00830.g22085, Scf00859.g22306, Scf00870.g22382, Scf00873.g22402, Scf00885.g22486, Scf00892.g22533, Scf00899.g22586, Scf00910.g22659, Scf00912.g22673, Scf00926.g22766, Scf00950.g22900, Scf00950.g22902, Scf00963.g22996, Scf00988.g23143, Scf01039.g23410, Scf01045.g23436, Scf01047.g23444, Scf01055.g23486, Scf01072.g23581, Scf01087.g23656, Scf01095.g23691, Scf01102.g23727,
Scf01127.g23840, Scf01147.g23931, Scf01179.g24064, Scf01208.g24170, Scf01211.g24182, Scf01230.g24239, Scf01242.g24283, Scf01326.g24522, Scf01340.g24559, Scf01355.g24603, Scf01385.g24669, Scf01397.g24711, Scf01411.g24744, Scf01440.g24821, Scf01444.g24832, Scf01469.g24884, Scf01483.g24907, Scf01493.g24930, Scf01498.g24940, Scf01551.g25044, Scf01565.g25068, Scf01658.g25189, Scf01661.g25194, Scf01704.g25251, Scf01713.g25264,
Scf01757.g25309, Scf01868.g25435, Scf01901.g25473, Scf01936.g25502, Scf01976.g25538, Scf02075.g25619, Scf02124.g25665, Scf02162.g25695, Scf02250.g25740, Scf02278.g25752, Scf02303.g25772, Scf02380.g25816, Scf02420.g25842, Scf02527.g25902, Scf02606.g25935, Scf02608.g25939, Scf02658.g25963, Scf02709.g25981, Scf03106.g26128, Scf03476.g26227, Scf03695.g26272, Scf04701.g26538

Regulon: Scf00431.g17559 targets
